Organism: Thalassospira xianhensis MCCC 1A02616. Proteins placed by automatic annotation (unreviewed entries).

Sub-pathway: dimethylallyl diphosphate from (2E)-4-hydroxy-3-methylbutenyl diphosphate
Step 1 of 1: 4-hydroxy-3-methylbut-2-enyl diphosphate reductase (EC 1.17.7.4). Genes: ispH (TH5_19500, A0A367U833)
  isopentenyl diphosphate + 2 oxidized [2Fe-2S]-[ferredoxin] + H2O = (2E)-4-hydroxy-3-methylbut-2-enyl diphosphate + 2 reduced [2Fe-2S]-[ferredoxin] + 2 H(+) [RHEA:24488]
  dimethylallyl diphosphate + 2 oxidized [2Fe-2S]-[ferredoxin] + H2O = (2E)-4-hydroxy-3-methylbut-2-enyl diphosphate + 2 reduced [2Fe-2S]-[ferredoxin] + 2 H(+) [RHEA:24825]

Pathway: dimethylallyl diphosphate biosynthesis (isoprenoid biosynthesis) in Thalassospira xianhensis MCCC 1A02616.
